Cysteine biosynthesis in Maioricimonas rarisocia Mal4

Genome GCF_007747795.1 (Planctomycetota); 6 of 8 orthologous groups present.

- MET3, Sulfate adenylyltransferase small subunit (COG2046; EC 2.7.7.4): Mal4_RS11905 (WP_145369451.1, 418 aa)
- CysC, Adenylylsulfate kinase (COG0529; EC 2.7.1.25): Mal4_RS12045 (WP_145369477.1, 203 aa)
- CysH, Phosphoadenylyl sulfate (PAPS) reductase (COG0175; EC 1.8.4.8): Mal4_RS24965 (WP_145372048.1, 263 aa)
- CysI, Sulfite reductase beta subunit (hemoprotein) (COG0155; EC 1.8.1.2): Mal4_RS00810 (WP_145366588.1, 563 aa), Mal4_RS06240 (WP_145367627.1, 942 aa)
- CysE, Serine acetyltransferase (COG1045; EC 2.3.1.30): Mal4_RS10115 (WP_145368969.1, 311 aa)
- CysK, Cysteine synthase (COG0031; EC 2.5.1.47): Mal4_RS26735 (WP_145372367.1, 310 aa)
Not found in this genome: CysN (COG2895), CysJ (COG0369)
